Chromatin organisation > post-translational histone modification > histone lysine methylation > class-I histone methyltransferase activities
Oropetium thomaeum, MapMan bin assignment (PLAZA 5.0)

Identifier: 12.3.3.2
Parent bin: Chromatin organisation > post-translational histone modification > histone lysine methylation
Child terms with annotated genes: Chromatin organisation > post-translational histone modification > histone lysine methylation > class-I histone methyltransferase activities > PRC2 histone methylation complex (25)

Chromatin organisation > post-translational histone modification > histone lysine methylation > class-I histone methyltransferase activities > PRC2 histone methylation complex (25):
Ot_Chr10_g24043 Ot_Chr10_g24129 Ot_Chr1_g09259 Ot_Chr1_g14366 Ot_Chr1_g19342 Ot_Chr2_g06170 Ot_Chr2_gn32387 Ot_Chr2_gn33086 Ot_Chr3_g07182 Ot_Chr3_g07311 Ot_Chr3_g11876 Ot_Chr3_g13164 Ot_Chr3_g22912 Ot_Chr3_g23912 Ot_Chr3_gn33811 Ot_Chr4_g07590 Ot_Chr4_gn35038 Ot_Chr4_gn35532 Ot_Chr5_g04074 Ot_Chr5_gn36136 Ot_Chr6_g08906 Ot_Chr6_gn36775 Ot_Chr9_g13981 Ot_Chr9_g23322 Ot_Chr9_gn39376
